A KEGG organism pathway
Organism: Rhizobium tumorigenes (Prokaryotes > Bacteria > Alphaproteobacteria > Rhizobium)
Genes are placed on KEGG's reference pathway by orthology. The organism may not use every step.

Genes:
* secY (PR017_05725): preprotein translocase subunit SecY [K03076]
* secE (PR017_05550): preprotein translocase subunit SecE [K03073]
* secG (PR017_06660): preprotein translocase subunit SecG [K03075]
* secD (PR017_01050): protein translocase subunit SecD [K12257]
* secDF (PR017_08240): protein translocase subunit SecDF [K12257]
* yajC (PR017_08245): preprotein translocase subunit YajC [K03210]
* yidC (PR017_00380): membrane protein insertase YidC [K03217]
* secA (PR017_13735): preprotein translocase subunit SecA [K03070; EC 7.4.2.8]
* secB (PR017_15620): protein-export chaperone SecB [K03071]
* ffh (PR017_14645): signal recognition particle protein [K03106; EC 3.6.5.4]
* ffs (PR017_13230): signal recognition particle sRNA small type [K01983]
* ftsY (PR017_14625): signal recognition particle-docking protein FtsY [K03110]
* PR017_08290: twin-arginine translocase TatA/TatE family subunit [K03116]
* tatC (PR017_08280): twin-arginine translocase subunit TatC [K03118]
* lepB (PR017_04000): signal peptidase I [K03100; EC 3.4.21.89]
* lepB (PR017_20745): signal peptidase I [K03100; EC 3.4.21.89]
* lspA (PR017_00110): signal peptidase II [K03101; EC 3.4.23.36]

This pathway is Protein export - Rhizobium tumorigenes.
KEGG pathway rtu03060
Class: Genetic Information Processing > Folding, sorting and degradation
